Gene set: KEGG_YGGT_FAMILY_PROTEIN
Species: Populus trichocarpa
Database: PlantGSEA
Description: YggT family protein

Genes (1):
- Potri.006G220400
